Lipoprotein biosynthesis (N-acyl transfer) in Tsukamurella paurometabola DSM 20162

Class: Protein modification. Proteins placed by automatic annotation (unreviewed entries).

Member: apolipoprotein N-acyltransferase (EC 2.3.1.269). Genes: lnt (Tpau_2199, D5UPQ2)
  N-terminal S-1,2-diacyl-sn-glyceryl-L-cysteinyl-[lipoprotein] + a glycerophospholipid = N-acyl-S-1,2-diacyl-sn-glyceryl-L-cysteinyl-[lipoprotein] + a 2-acyl-sn-glycero-3-phospholipid + H(+) [RHEA:48228]
